Sulfate assimilation in Aspergillus turcosus

Class: Sulfur metabolism. Proteins placed by automatic annotation (unreviewed entries).

Member: sulfate adenylyltransferase (EC 2.7.7.4); adenylyl-sulfate kinase (EC 2.7.1.25). Genes: MET3 (CFD26_106764, A0A229YTI2)
  sulfate + ATP + H(+) = adenosine 5'-phosphosulfate + diphosphate [RHEA:18133]
  adenosine 5'-phosphosulfate + ATP = 3'-phosphoadenylyl sulfate + ADP + H(+) [RHEA:24152]
